HOMOLOGY (hanpo-GEM): Pyrimidine metabolism
Organism: Ogataea polymorpha
60 reactions and 25 genes.

1. ATPase, cytosolic, EC 3.6.1.5, 3.6.3.6
   ATP [cytoplasm] + H2O [cytoplasm] → ADP [cytoplasm] + H+ [extracellular] + phosphate [cytoplasm]
   Genes: Hanpo2_39142
   Note: Included by getModelFromHomology

2. carbamoyl-phosphate synthase (glutamine-hydrolysing), EC 2.1.3.2, 6.3.5.5
   2 ATP + bicarbonate + H2O + L-glutamine → 2 ADP + carbamoyl phosphate + 2 H+ + L-glutamate + phosphate  (cytoplasm)
   Genes: Hanpo2_102168 or Hanpo2_15212 or (Hanpo2_96081 and Hanpo2_15212) or (Hanpo2_96081 and Hanpo2_102168) or Hanpo2_96081
   Note: Included by getModelFromHomology

3. aspartate carbamoyltransferase, EC 2.1.3.2, 6.3.5.5
   carbamoyl phosphate + L-aspartate → H+ + N-carbamoyl-L-aspartate + phosphate  (cytoplasm)
   Genes: Hanpo2_102168 or Hanpo2_15212 or Hanpo2_96081
   Note: Included by getModelFromHomology

4. dihydroorotase, EC 3.5.2.3
   (S)-dihydroorotate + H2O ⇌ H+ + N-carbamoyl-L-aspartate  (cytoplasm)
   Genes: Hanpo2_87999
   Note: Included by getModelFromHomology

5. CTP synthase (glutamine), EC 6.3.4.2
   ATP + H2O + L-glutamine + UTP → ADP + CTP + 2 H+ + L-glutamate + phosphate  (cytoplasm)
   Genes: Hanpo2_15665 or Hanpo2_15665
   Note: Included by getModelFromHomology

6. nucleoside triphosphatase, EC 3.6.1.5
   CTP + H2O → CDP + H+ + phosphate  (cytoplasm)
   Genes: Hanpo2_39142
   Note: Included by getModelFromHomology

7. nucleoside diphosphatase, EC 3.6.1.5
   CDP + H2O → CMP + H+ + phosphate  (cytoplasm)
   Genes: Hanpo2_39142
   Note: Included by getModelFromHomology

8. ribonucleotide reductase, EC 1.17.4.1
   CDP + TRX1 → dCDP + H2O + TRX1 disulphide  (cytoplasm)
   Genes: Hanpo2_16176 or Hanpo2_75480 or Hanpo2_16630 or Hanpo2_16176 or Hanpo2_75480 or Hanpo2_16630
   Note: Included by getModelFromHomology

9. CTP synthase (NH3), EC 6.3.4.2
   ammonium + ATP + UTP → ADP + CTP + 2 H+ + phosphate  (cytoplasm)
   Genes: Hanpo2_15665 or Hanpo2_15665
   Note: Included by getModelFromHomology

10. cytidine kinase (GTP), EC 2.7.1.48
   cytidine + GTP → CMP + GDP + H+  (cytoplasm)
   Genes: Hanpo2_81636
   Note: Included by getModelFromHomology

11. dCMP deaminase, EC 3.5.4.12
   dCMP + H+ + H2O ⇌ ammonium + dUMP  (cytoplasm)
   Genes: Hanpo2_87893
   Note: Included by getModelFromHomology

12. thymidylate synthase, EC 2.1.1.45
   5,10-methylenetetrahydrofolate + dUMP → dihydrofolic acid + dTMP  (cytoplasm)
   Genes: Hanpo2_92172
   Note: Included by getModelFromHomology

13. dTMP kinase, EC 2.7.4.9
   ATP + dTMP → ADP + dTDP  (cytoplasm)
   Genes: Hanpo2_98412
   Note: Included by getModelFromHomology

14. dTDP phosphohydrolase, EC 3.6.1.5
   dTDP + H2O → dTMP + H+ + phosphate  (cytoplasm)
   Note: Included by getModelFromHomology Closed in the default model.

15. uridylate kinase (dUMP), EC 2.7.4.14
   ATP + dUMP → ADP + dUDP  (cytoplasm)
   Genes: Hanpo2_16560
   Note: Included by getModelFromHomology

16. dCTP deaminase, EC 3.5.4.12
   dCTP + H+ + H2O → ammonium + dUTP  (cytoplasm)
   Genes: Hanpo2_87893
   Note: Included by getModelFromHomology

17. dUTP diphosphatase, EC 3.6.1.23
   dUTP + H2O → diphosphate + dUMP + H+  (cytoplasm)
   Genes: Hanpo2_82677
   Note: Included by getModelFromHomology

18. dUTP:uridine 5'-phosphotransferase, EC 2.7.1.48
   dUTP + uridine → H+ + UMP + dUDP  (cytoplasm)
   Note: Included by getModelFromHomology Closed in the default model.

19. UMP kinase, EC 2.7.4.14
   ATP + UMP → ADP + UDP  (cytoplasm)
   Genes: Hanpo2_16560
   Note: Included by getModelFromHomology

20. dUTP:cytidine 5'-phosphotransferase, EC 2.7.1.48
   cytidine + dUTP → CMP + H+ + dUDP  (cytoplasm)
   Note: Included by getModelFromHomology Closed in the default model.

21. L-allo-threonine dehydrogenase, EC 1.1.1.381
   L-allothreonine + NADP(+) ⇌ H+ + L-2-amino-3-oxobutanoate + NADPH  (cytoplasm)
   Genes: Hanpo2_16782 or Hanpo2_52588
   Note: Included by getModelFromHomology

22. L-serine dehydrogenase, EC 1.1.1.381
   L-serine + NADP(+) → H+ + L-alpha-formylglycine + NADPH  (cytoplasm)
   Genes: Hanpo2_16782 or Hanpo2_52588
   Note: Included by getModelFromHomology

23. nucleoside diphosphatase, EC 3.6.1.5
   ADP + H2O → AMP + H+ + phosphate  (cytoplasm)
   Genes: Hanpo2_39142
   Note: Included by getModelFromHomology

24. nucleoside diphosphatase, EC 3.6.1.5
   GDP + H2O → GMP + H+ + phosphate  (cytoplasm)
   Genes: Hanpo2_39142
   Note: Included by getModelFromHomology

25. nucleoside diphosphatase, EC 3.6.1.5
   H2O + UDP → H+ + phosphate + UMP  (cytoplasm)
   Genes: Hanpo2_39142
   Note: Included by getModelFromHomology

26. nucleoside triphosphatase, EC 3.6.1.5
   GTP + H2O → GDP + H+ + phosphate  (cytoplasm)
   Genes: Hanpo2_15744 or Hanpo2_16286 or Hanpo2_16429 or Hanpo2_22788 or Hanpo2_39142
   Note: Included by getModelFromHomology

27. nucleoside triphosphatase, EC 3.6.1.5
   H2O + UTP → H+ + phosphate + UDP  (cytoplasm)
   Genes: Hanpo2_39142
   Note: Included by getModelFromHomology

28. nucleoside triphosphatase, EC 3.6.1.5
   H2O + ITP → H+ + IDP + phosphate  (cytoplasm)
   Genes: Hanpo2_39142
   Note: Included by getModelFromHomology

29. nucleoside diphosphatase, EC 3.6.1.5
   H2O + IDP → H+ + IMP + phosphate  (cytoplasm)
   Genes: Hanpo2_39142
   Note: Included by getModelFromHomology

30. orotidine-5'-phosphate decarboxylase, EC 4.1.1.23
   H+ + orotidine 5'-(dihydrogen phosphate) → CO2 + UMP  (cytoplasm)
   Genes: Hanpo2_17222
   Note: Included by getModelFromHomology

31. guanosine phosphorylase, EC 2.4.2.1
   guanosine + phosphate ⇌ alpha-D-ribose 1-phosphate(2-) + guanine  (cytoplasm)
   Genes: Hanpo2_76560
   Note: Included by getModelFromHomology

32. inosine phosphorylase, EC 2.4.2.1
   inosine + phosphate ⇌ alpha-D-ribose 1-phosphate(2-) + hypoxanthine  (cytoplasm)
   Genes: Hanpo2_76560
   Note: Included by getModelFromHomology

33. guanosine phosphorylase, EC 2.4.2.1
   guanosine + phosphate ⇌ alpha-D-ribose 1-phosphate(2-) + guanine  (mitochondrion)
   Genes: Hanpo2_76560
   Note: Included by getModelFromHomology

34. ribonucleotide reductase, EC 1.17.4.1
   ADP + TRX1 → dADP + H2O + TRX1 disulphide  (cytoplasm)
   Genes: Hanpo2_16176 or Hanpo2_75480 or Hanpo2_16630 or Hanpo2_16176 or Hanpo2_75480 or Hanpo2_16630
   Note: Included by getModelFromHomology

35. ribonucleotide reductase, EC 1.17.4.1
   ADP + TRX1 → dADP + H2O + TRX1 disulphide  (nucleus)
   Genes: Hanpo2_16176 or Hanpo2_75480 or Hanpo2_16630 or Hanpo2_16176 or Hanpo2_75480 or Hanpo2_16630
   Note: Included by getModelFromHomology

36. ribonucleotide reductase, EC 1.17.4.1
   CDP + TRX1 → dCDP + H2O + TRX1 disulphide  (nucleus)
   Genes: Hanpo2_16176 or Hanpo2_75480 or Hanpo2_16630 or Hanpo2_16176 or Hanpo2_75480 or Hanpo2_16630
   Note: Included by getModelFromHomology

37. ribonucleotide reductase, EC 1.17.4.1
   GDP + TRX1 → dGDP + H2O + TRX1 disulphide  (cytoplasm)
   Genes: Hanpo2_16176 or Hanpo2_75480 or Hanpo2_16630 or Hanpo2_16176 or Hanpo2_75480 or Hanpo2_16630
   Note: Included by getModelFromHomology

38. ribonucleotide reductase, EC 1.17.4.1
   GDP + TRX1 → dGDP + H2O + TRX1 disulphide  (nucleus)
   Genes: Hanpo2_16176 or Hanpo2_75480 or Hanpo2_16630 or Hanpo2_16176 or Hanpo2_75480 or Hanpo2_16630
   Note: Included by getModelFromHomology

39. uracil phosphoribosyltransferase, EC 2.4.2.9
   PRPP + uracil → diphosphate + UMP  (cytoplasm)
   Genes: Hanpo2_74751
   Note: Included by getModelFromHomology

40. uridine kinase (ATP:uridine), EC 2.7.1.48
   ATP + uridine → ADP + H+ + UMP  (cytoplasm)
   Genes: Hanpo2_81636
   Note: Included by getModelFromHomology

41. uridine kinase (GTP:uridine), EC 2.7.1.48
   GTP + uridine → GDP + H+ + UMP  (cytoplasm)
   Genes: Hanpo2_81636
   Note: Included by getModelFromHomology

42. dihydoorotic acid dehydrogenase, EC 1.3.98.1
   (S)-dihydroorotate + fumarate → succinate + orotate  (cytoplasm)
   Genes: Hanpo2_17054
   Note: Included by getModelFromHomology

43. UMP kinase, EC 2.7.4.14
   ATP + UMP → ADP + UDP  (nucleus)
   Genes: Hanpo2_16560
   Note: Included by getModelFromHomology

44. uridylate kinase (dUMP), EC 2.7.4.14
   ATP + dUMP → ADP + dUDP  (nucleus)
   Genes: Hanpo2_16560
   Note: Included by getModelFromHomology

45. ribonucleotide reductase, EC 1.17.4.1
   UDP + TRX1 → H2O + TRX1-disulphide + dUDP  (cytoplasm)
   Note: Included by getModelFromHomology Closed in the default model.

46. ribonucleotide reductase, EC 1.17.4.1
   TRX1 [nucleus] + UDP [nucleus] → H2O [cytoplasm] + TRX1-disulphide [nucleus] + dUDP [nucleus]
   Note: Included by getModelFromHomology Closed in the default model.

47. ATP:cytidine 5'-phosphotransferase, EC 2.7.1.48
   ATP + cytidine → ADP + CMP + H+  (cytoplasm)
   Note: Included by getModelFromHomology Closed in the default model.

48. UTP:cytidine 5'-phosphotransferase, EC 2.7.1.48
   cytidine + UTP → CMP + H+ + UDP  (cytoplasm)
   Note: Included by getModelFromHomology Closed in the default model.

49. ITP:cytidine 5'-phosphotransferase, EC 2.7.1.48
   cytidine + ITP → CMP + H+ + IDP  (cytoplasm)
   Note: Included by getModelFromHomology Closed in the default model.

50. UTP:uridine 5'-phosphotransferase, EC 2.7.1.48
   uridine + UTP → H+ + UDP + UMP  (cytoplasm)
   Note: Included by getModelFromHomology Closed in the default model.

51. ITP:uridine 5'-phosphotransferase, EC 2.7.1.48
   ITP + uridine → H+ + IDP + UMP  (cytoplasm)
   Note: Included by getModelFromHomology Closed in the default model.

52. dATP:cytidine 5'-phosphotransferase, EC 2.7.1.48
   cytidine + dATP → CMP + dADP + H+  (cytoplasm)
   Note: Included by getModelFromHomology Closed in the default model.

53. dATP:uridine 5'-phosphotransferase, EC 2.7.1.48
   dATP + uridine → dADP + H+ + UMP  (cytoplasm)
   Note: Included by getModelFromHomology Closed in the default model.

54. dGTP:uridine 5'-phosphotransferase, EC 2.7.1.48
   dGTP + uridine → dGDP + H+ + UMP  (cytoplasm)
   Note: Included by getModelFromHomology Closed in the default model.

55. dGTP:cytidine 5'-phosphotransferase, EC 2.7.1.48
   cytidine + dGTP → CMP + dGDP + H+  (cytoplasm)
   Note: Included by getModelFromHomology Closed in the default model.

56. dTTP:cytidine 5'-phosphotransferase, EC 2.7.1.48
   cytidine + dTTP → CMP + dTDP + H+  (cytoplasm)
   Note: Included by getModelFromHomology Closed in the default model.

57. dTTP:uridine 5'-phosphotransferase, EC 2.7.1.48
   dTTP + uridine → dTDP + H+ + UMP  (cytoplasm)
   Note: Included by getModelFromHomology Closed in the default model.

58. dCTP:uridine 5'-phosphotransferase, EC 2.7.1.48
   dCTP + uridine → dCDP + H+ + UMP  (cytoplasm)
   Note: Included by getModelFromHomology Closed in the default model.

59. dCTP:cytidine 5'-phosphotransferase, EC 2.7.1.48
   cytidine + dCTP → CMP + dCDP + H+  (cytoplasm)
   Note: Included by getModelFromHomology Closed in the default model.

60. dTTP nucleotidohydrolase, EC 3.6.1.5
   dTTP + H2O → dTDP + H+ + phosphate  (cytoplasm)
   Note: Included by getModelFromHomology Closed in the default model.

Genes: Hanpo2_102168, Hanpo2_15212, Hanpo2_96081, Hanpo2_39142, Hanpo2_15665, Hanpo2_81636, Hanpo2_87893, Hanpo2_87999, Hanpo2_98412, Hanpo2_82677, Hanpo2_16782, Hanpo2_52588, Hanpo2_15744, Hanpo2_16286, Hanpo2_16429, Hanpo2_22788, Hanpo2_17222, Hanpo2_76560, Hanpo2_16176, Hanpo2_75480, Hanpo2_16630, Hanpo2_92172, Hanpo2_74751, Hanpo2_17054, Hanpo2_16560